D-alanine biosynthesis in Flavobacterium restrictum

Class: Amino-acid biosynthesis. Proteins placed by automatic annotation (unreviewed entries).

Sub-pathway: D-alanine from L-alanine
Step 1 of 1: alanine racemase (EC 5.1.1.1). Genes: FNW21_13100 (A0A553DV57)
  L-alanine = D-alanine [RHEA:20249]
